# Protein processing in endoplasmic reticulum - Brevibacillus choshinensis
KEGG pathway bchs04141
Organism: Brevibacillus choshinensis (Prokaryotes > Bacteria > Bacilli > Brevibacillus)
The steps and any description are KEGG's general ones. This genome's genes are matched to them by orthology.
Only part of this genome's gene assignments is listed here.
Class: Genetic Information Processing > Folding, sorting and degradation

## Genes
  htpG (JNE38_07770): molecular chaperone HtpG [K04079]
  JNE38_19335: Hsp20/alpha crystallin family protein [K13993]
